sesamin biosynthesis

Organism: Arabidopsis thaliana
Source: AraCyc 15.0
This pathway was predicted computationally in this organism.

Reactions in order:
1. 4 coniferyl alcohol + oxygen => 4 coniferyl alcohol radical + 2 H2O (EC 1.10.3.2; RXN-17351)
   no enzyme is linked to this step in the database
2. 2 coniferyl alcohol + hydrogen peroxide => 2 coniferyl alcohol radical + 2 H2O (EC 1.11.1.7; RXN-17352)
   no enzyme is linked to this step in the database
3. 2 coniferyl alcohol radical => (+)-pinoresinol (EC 1.10.3.-; RXN-8677)
   no enzyme is linked to this step in the database
   follows step 1
4. H+ + (+)-pinoresinol + NADPH + oxygen => (+)-piperitol + NADP+ + 2 H2O (EC 1.14.13; RXN-8695)
   enzyme: Piperitol synthase, encoded by AT5G10610.1, AT5G10600.1; evidence: computational
5. H+ + (+)-piperitol + NADPH + oxygen => (+)-sesamin + NADP+ + 2 H2O (EC 1.14.13; RXN-8696)
   enzyme: Sesamin synthase, encoded by AT5G10610.1, AT5G10600.1; evidence: computational
6. 2 (+)-sesamin + oxygen => 2 (+)-sesamolin (EC 1; RXN-8705)
   no enzyme is linked to this step in the database
7. 2 (+)-piperitol + oxygen => 2 (+)-sesamolinol (EC 1; RXN-8703)
   no enzyme is linked to this step in the database
   follows step 4
8. 2 (+)-sesamolinol + oxygen => 2 (+)-sesamolin + 2 H2O (EC 1; RXN-8704)
   no enzyme is linked to this step in the database

Genes (2): CYP81K1, CYP81K2

Identifier: PWY-5469
Pathway class: Lignan Biosynthesis
Linked pathways: (+)-pinoresinol -> matairesinol biosynthesis
Evidence: computational

Summary:
Supporting evidence for this pathway in Arabidopsis thaliana col: Enzyme(s) that catalyzes one or more of the key reactions in this pathway were predicted in Arabidopsis thaliana col. 

Summary from MetaCyc:

General Background

(+)-Sesamin belongs to the furofuran group of lignans and is widespread among vascular plants. Sesamum indicum is broadly cultivated throughout the world because it contains high amounts of sesame oil in its seeds, a natural product which is highly valued because of its antioxidant properties. It has been found that these properties can be attributed to the furfuran lignans present in this oil such as piperitol, sesamin and sesamolin. 

There are many biological effects reported that connect to (+)-sesamin and derivatives thereof which are beneficial for humans from the viewpoint of health care. (+)-Sesamin was shown to provide protection against liver damage [PMID 12617602], decreased lipid peroxidation [PMID 14598914] as a result of elevating the concentration of vitamin E [PMID 11983822], and exhibited anti-inflammatory effects [PMID 10966903] and inhibition of vascular superoxide production [PMID 14646174].

About This Pathway

All the lignans that are formed during the course of (+)-sesamin biosynthesis can be found in later phases of the seed development but not in leaves or early stages of seed development indicating a narrow window of corresponding biosynthetic activities [PMID 16785429]. 

The enzymatic activity successively converting (+)-pinoresinol to (+)-piperitol and (+)-sesamin has been identified in microsomes of Sesamum indicum seeds. The enzyme, a cytochrome P450-dependent monooxygenase (CYP81Q1) catalyzes the methylenedioxy bridge formation on different aromatic rings on both ends of (+)-pinoresinol, hence acting as a bifunctional protein [PMID 16785429]. The cloning of the gene and characterization of the enzyme provided insight into the mode of action and dismissed the previously proposed mechanism of two independently acting cytochrome P450's involved in those steps.

Alternative routes that circumvent (+)-sesamin and form (+)-sesamolin via (+)-sesamolinol have been proposed but remain to be experimentally verified ( ).
